Organism: Lihuaxuella thermophila. Proteins placed by automatic annotation (unreviewed entries).

Other members. Genes: SAMN05444955_1232 (A0A1H8JBI1)

Pathway: hopanoid biosynthesis (secondary metabolite biosynthesis) in Lihuaxuella thermophila.
